L-phenylalanine biosynthesis in Segatella hominis

Class: Amino-acid biosynthesis. Proteins placed by automatic annotation (unreviewed entries).

Sub-pathway: phenylpyruvate from prephenate
Step 1 of 1: prephenate dehydratase (EC 4.2.1.51). Genes: EXN75_10880 (A0A4Y8VDD3)
  prephenate + H(+) = 3-phenylpyruvate + CO2 + H2O [RHEA:21648]
